A KEGG organism pathway
Organism: Bacillus cytotoxicus (Prokaryotes > Bacteria > Bacilli > Bacillus)
Derived from the reference map by orthology, which does not show that the pathway is active here.

## Reaction sequence 1
(1) L-Aspartate => Iminoaspartate. L-Aspartate + Oxygen <=> Iminoaspartate + Hydrogen peroxide (R00481, EC 1.4.3.16). Catalysed by L-aspartate oxidase: Bcer98_3145.
(2) Iminoaspartate => Quinolinate. Quinolinate + 2 H2O + Orthophosphate <=> Iminoaspartate + Glycerone phosphate (R04292, EC 2.5.1.72). Catalysed by quinolinate synthase: Bcer98_3143.
(3) Quinolinate => Nicotinate D-ribonucleotide. Nicotinate D-ribonucleotide + Diphosphate + CO2 <=> Quinolinate + 5-Phospho-alpha-D-ribose 1-diphosphate (R03348, EC 2.4.2.19). Catalysed by nicotinate-nucleotide pyrophosphorylase (carboxylating): Bcer98_3144.
(4) Nicotinate D-ribonucleotide <=> Deamino-NAD+. ATP + Nicotinate D-ribonucleotide <=> Diphosphate + Deamino-NAD+ (R03005, EC 2.7.7.18). Catalysed by nicotinate-nucleotide adenylyltransferase: Bcer98_3058.
(5) Deamino-NAD+ => NAD+. ATP + Deamino-NAD+ + Ammonia <=> AMP + Diphosphate + NAD+ (R00189, EC 6.3.1.5). Catalysed by NAD+ synthase: Bcer98_1510.

## Further reactions
  Succinate semialdehyde => Succinate. Succinate semialdehyde + NAD+ + H2O <=> Succinate + NADH + H+ (R00713, EC 1.2.1.16). Catalysed by succinate-semialdehyde dehydrogenase / glutarate-semialdehyde dehydrogenase: Bcer98_0306.
  Succinate semialdehyde => Succinate. Succinate semialdehyde + NADP+ + H2O <=> Succinate + NADPH + H+ (R00714, EC 1.2.1.16, 1.2.1.79). Catalysed by succinate-semialdehyde dehydrogenase / glutarate-semialdehyde dehydrogenase: Bcer98_0306.
  Nicotinate D-ribonucleotide <=> Nicotinate. Nicotinate D-ribonucleotide + Diphosphate + ADP + Orthophosphate <=> Nicotinate + 5-Phospho-alpha-D-ribose 1-diphosphate + ATP + H2O + H+ (R01724, EC 6.3.4.21). Catalysed by nicotinate phosphoribosyltransferase: Bcer98_0513, Bcer98_3350.
  Nicotinate D-ribonucleotide => Nicotinate D-ribonucleoside. Nicotinate D-ribonucleotide + H2O <=> Nicotinate D-ribonucleoside + Orthophosphate (R03346, EC 3.1.3.5). Catalysed by 5'-nucleotidase: Bcer98_1162, Bcer98_2799.
  Nicotinate D-ribonucleoside <=> Nicotinate. Nicotinate D-ribonucleoside + Orthophosphate <=> Nicotinate + alpha-D-Ribose 1-phosphate + H+ (R02295, EC 2.4.2.1). Catalysed by purine-nucleoside phosphorylase: Bcer98_2785; purine-nucleoside phosphorylase: Bcer98_1187.
  Nicotinamide D-ribonucleotide <=> NAD+. ATP + Nicotinamide D-ribonucleotide <=> Diphosphate + NAD+ (R00137, EC 2.7.7.18). Catalysed by nicotinate-nucleotide adenylyltransferase: Bcer98_3058.
  NAD+ => NADP+. ATP + NAD+ <=> ADP + NADP+ (R00104, EC 2.7.1.23). Catalysed by NAD+ kinase: Bcer98_0915, Bcer98_3315.
  NAD+ => Nicotinamide. NAD+ + Histone N6-acetyl-L-lysine + H2O <=> Nicotinamide + Histone-L-lysine + O-Acetyl-ADP-ribose + H+ (R10633, EC 2.3.1.286). Catalysed by NAD-dependent protein deacetylase/lipoamidase: Bcer98_2055.
  NAD+ => Nicotinamide. NAD+ + Protein N6-acetyl-L-lysine + H2O <=> Nicotinamide + Protein lysine + O-Acetyl-ADP-ribose + H+ (R10634, EC 2.3.1.286). Catalysed by NAD-dependent protein deacetylase/lipoamidase: Bcer98_2055.
  Nicotinamide D-ribonucleotide => Nicotinamide-beta-riboside. Nicotinamide D-ribonucleotide + H2O <=> Nicotinamide-beta-riboside + Orthophosphate (R02323, EC 3.1.3.5). Catalysed by 5'-nucleotidase: Bcer98_1162, Bcer98_2799.
  Nicotinamide-beta-riboside <=> Nicotinamide. Nicotinamide-beta-riboside + Orthophosphate <=> Nicotinamide + alpha-D-Ribose 1-phosphate (R02294, EC 2.4.2.1). Catalysed by purine-nucleoside phosphorylase: Bcer98_2785; purine-nucleoside phosphorylase: Bcer98_1187.

The pathway described above: Nicotinate and nicotinamide metabolism - Bacillus cytotoxicus
KEGG pathway bcy00760
Class: Metabolism > Metabolism of cofactors and vitamins

## Modules complete in this genome
  NAD biosynthesis, aspartate => quinolinate => NAD (M00115)
